A KEGG organism pathway
Organism: Pandoraea vervacti (Prokaryotes > Bacteria > Betaproteobacteria > Pandoraea)
Genes are placed on KEGG's reference pathway by orthology. The organism may not use every step.

## Reaction sequence 1 (genes listed for only part of it)
Step 1: trans-Cinnamate => cis-3-(3-Carboxyethenyl)-3,5-cyclohexadiene-1,2-diol. trans-Cinnamate + Oxygen + NADH + H+ <=> cis-3-(3-Carboxyethenyl)-3,5-cyclohexadiene-1,2-diol + NAD+ (R06783, EC 1.14.12.19). Catalysed by 3-phenylpropionate/trans-cinnamate dioxygenase ferredoxin reductase component: UC34_07190, UC34_13320.
Step 2: cis-3-(3-Carboxyethenyl)-3,5-cyclohexadiene-1,2-diol => trans-2,3-Dihydroxycinnamate. Reaction R06785. No gene is listed for this step.
Step 3: From the substrate of step 1: trans-Cinnamate => trans-3-Hydroxycinnamate. Reaction R06781. No gene is listed for this step.
Step 4: trans-3-Hydroxycinnamate => trans-2,3-Dihydroxycinnamate. trans-3-Hydroxycinnamate + Oxygen + NADH + H+ <=> trans-2,3-Dihydroxycinnamate + H2O + NAD+ (R06787, EC 1.14.13.127). Catalysed by 3-(3-hydroxy-phenyl)propionate hydroxylase: UC34_01905, UC34_03855, UC34_22405.
Step 5: trans-2,3-Dihydroxycinnamate => 2-Hydroxy-6-ketononatrienedioate. trans-2,3-Dihydroxycinnamate + Oxygen <=> 2-Hydroxy-6-ketononatrienedioate (R06788, EC 1.13.11.16). Catalysed by 2,3-dihydroxyphenylpropionate 1,2-dioxygenase: mhpB (UC34_22410).
Step 6: 2-Hydroxy-6-ketononatrienedioate => 2-Hydroxy-2,4-pentadienoate. 2-Hydroxy-6-ketononatrienedioate + H2O <=> 2-Hydroxy-2,4-pentadienoate + Fumarate (R06789, EC 3.7.1.14). Catalysed by 2-hydroxy-6-oxonona-2,4-dienedioate hydrolase: UC34_22425.
Step 7: 2-Hydroxy-2,4-pentadienoate => 4-Hydroxy-2-oxopentanoate. 2-Hydroxy-2,4-pentadienoate + H2O <=> 4-Hydroxy-2-oxopentanoate (R02601, EC 4.2.1.80). Catalysed by 2-keto-4-pentenoate hydratase: UC34_05800, UC34_22415.
Step 8: 4-Hydroxy-2-oxopentanoate => Acetaldehyde. Acetaldehyde + Pyruvate <=> 4-Hydroxy-2-oxopentanoate (R00750, EC 4.1.3.39). Catalysed by 4-hydroxy 2-oxovalerate aldolase: UC34_07495.
Step 9: Acetaldehyde <=> Acetyl-CoA. Acetaldehyde + CoA + NAD+ <=> Acetyl-CoA + NADH + H+ (R00228, EC 1.2.1.10). Catalysed by acetaldehyde dehydrogenase: UC34_07490.

## Reaction sequence 2 (genes listed for only part of it)
Step 1: Phenylacetic acid => Phenylacetyl-CoA. ATP + Phenylacetic acid + CoA <=> AMP + Diphosphate + Phenylacetyl-CoA (R02539, EC 6.2.1.30). Catalysed by phenylacetate-CoA ligase: UC34_21875.
Step 2: Phenylacetyl-CoA => 2-(1,2-Epoxy-1,2-dihydrophenyl)acetyl-CoA. Phenylacetyl-CoA + Oxygen + NADPH + H+ <=> 2-(1,2-Epoxy-1,2-dihydrophenyl)acetyl-CoA + H2O + NADP+ (R09838, EC 1.14.13.149). Catalysed by ring-1,2-phenylacetyl-CoA epoxidase subunit PaaA: UC34_23240; ring-1,2-phenylacetyl-CoA epoxidase subunit PaaB: UC34_23245; ring-1,2-phenylacetyl-CoA epoxidase subunit PaaC: UC34_23250; ring-1,2-phenylacetyl-CoA epoxidase subunit PaaD: UC34_23255; ring-1,2-phenylacetyl-CoA epoxidase subunit PaaE: UC34_23260.
Step 3: 2-(1,2-Epoxy-1,2-dihydrophenyl)acetyl-CoA <=> 2-Oxepin-2(3H)-ylideneacetyl-CoA (R09837, EC 5.3.3.18). Catalysed by 2-(1,2-epoxy-1,2-dihydrophenyl)acetyl-CoA isomerase: UC34_06790, UC34_21865.
Step 4: 2-Oxepin-2(3H)-ylideneacetyl-CoA => 3-Oxo-5,6-dehydrosuberyl-CoA semialdehyde. Reaction R09836. No gene is listed for this step.
Step 5: 3-Oxo-5,6-dehydrosuberyl-CoA semialdehyde => 3-Oxo-5,6-dehydrosuberyl-CoA. Reaction R09820. No gene is listed for this step.
Step 6: 3-Oxo-5,6-dehydrosuberyl-CoA => 5-Carboxy-2-pentenoyl-CoA. 3-Oxo-5,6-dehydrosuberyl-CoA + CoA <=> 5-Carboxy-2-pentenoyl-CoA + Acetyl-CoA (R09839, EC 2.3.1.223). Catalysed by 2-(1,2-epoxy-1,2-dihydrophenyl)acetyl-CoA isomerase: UC34_06790, UC34_21865.
Step 7: 5-Carboxy-2-pentenoyl-CoA => (3S)-3-Hydroxyadipyl-CoA. 5-Carboxy-2-pentenoyl-CoA + H2O <=> (3S)-3-Hydroxyadipyl-CoA (R06942, EC 4.2.1.17). Catalysed by enoyl-CoA hydratase: UC34_21850.
Step 8: (3S)-3-Hydroxyadipyl-CoA => 3-Oxoadipyl-CoA. (3S)-3-Hydroxyadipyl-CoA + NAD+ <=> 3-Oxoadipyl-CoA + NADH + H+ (R06941, EC 1.1.1.157). Catalysed by 3-hydroxybutyryl-CoA dehydrogenase: UC34_02035, UC34_09270.
Step 9: 3-Oxoadipyl-CoA => Succinyl-CoA. Reaction R00829. No gene is listed for this step.

## Further reactions
3-(2,3-Dihydroxyphenyl)propanoate => 2-Hydroxy-6-oxonona-2,4-diene-1,9-dioate. 3-(2,3-Dihydroxyphenyl)propanoate + Oxygen <=> 2-Hydroxy-6-oxonona-2,4-diene-1,9-dioate (R04376, EC 1.13.11.16). Catalysed by 2,3-dihydroxyphenylpropionate 1,2-dioxygenase: mhpB.
2-Hydroxy-6-oxonona-2,4-diene-1,9-dioate => Succinate + 2-Hydroxy-2,4-pentadienoate. 2-Hydroxy-2,4-pentadienoate + Succinate <=> 2-Hydroxy-6-oxonona-2,4-diene-1,9-dioate + H2O (R02603, EC 3.7.1.14). Catalysed by 2-hydroxy-6-oxonona-2,4-dienedioate hydrolase: UC34_22425.
3-(3-Hydroxyphenyl)propanoic acid => 3-(2,3-Dihydroxyphenyl)propanoate. 3-(3-Hydroxyphenyl)propanoic acid + Oxygen + NADH + H+ <=> 3-(2,3-Dihydroxyphenyl)propanoate + H2O + NAD+ (R06786, EC 1.14.13.127). Catalysed by 3-(3-hydroxy-phenyl)propionate hydroxylase: UC34_01905, UC34_03855, UC34_22405.
Phenylpropanoate => cis-3-(Carboxy-ethyl)-3,5-cyclo-hexadiene-1,2-diol. Phenylpropanoate + Oxygen + NADH + H+ <=> cis-3-(Carboxy-ethyl)-3,5-cyclo-hexadiene-1,2-diol + NAD+ (R06782, EC 1.14.12.19). Catalysed by 3-phenylpropionate/trans-cinnamate dioxygenase ferredoxin reductase component: UC34_07190, UC34_13320.
Phenylacetyl-CoA => Phenylacetic acid. Phenylacetyl-CoA + H2O <=> Phenylacetic acid + CoA (R09840, EC 3.1.2.-). Catalysed by acyl-CoA thioesterase: UC34_21870.
Phenylpyruvate <=> L-Phenylalanine. L-Phenylalanine + 2-Oxoglutarate <=> Phenylpyruvate + L-Glutamate (R00694, EC 2.6.1.57, 2.6.1.9). Catalysed by histidinol-phosphate aminotransferase: UC34_09475, UC34_22590; aromatic-amino-acid transaminase: UC34_03805, UC34_08840, UC34_23060.
D-Phenylalanine => Phenylpyruvate. D-Phenylalanine + H2O + Quinone <=> Phenylpyruvate + Ammonia + Hydroquinone (R01374, EC 1.4.5.1). Catalysed by D-amino-acid dehydrogenase: UC34_03755, UC34_08460, UC34_13830, UC34_16735.
Phenylpyruvate => 2-Hydroxyphenylacetate. Phenylpyruvate + Oxygen <=> 2-Hydroxyphenylacetate + CO2 (R01372, EC 1.13.11.27). Catalysed by 4-hydroxyphenylpyruvate dioxygenase: UC34_03815.
D-Phenylalanine <=> Phenylpyruvate. D-Phenylalanine + 2-Oxoglutarate <=> Phenylpyruvate + D-Glutamate (R01582, EC 2.6.1.21). Catalysed by D-alanine transaminase: UC34_02455.
2-Phenylacetamide => Phenylacetic acid. 2-Phenylacetamide + H2O <=> Phenylacetic acid + Ammonia (R02540, EC 3.5.1.4). Catalysed by amidase: amiE (UC34_00185), UC34_17680.
L-Phenylalanine => L-Tyrosine. Tetrahydrobiopterin + L-Phenylalanine + Oxygen <=> Dihydrobiopterin + L-Tyrosine + H2O (R01795, EC 1.14.16.1). Catalysed by phenylalanine-4-hydroxylase: UC34_24430.

Name of this pathway: Phenylalanine metabolism - Pandoraea vervacti
KEGG pathway pve00360
Class: Metabolism > Amino acid metabolism

## Modules complete in this genome
Trans-cinnamate degradation, trans-cinnamate => acetyl-CoA (M00545)
